Lipoprotein biosynthesis (signal peptide cleavage) in Streptomyces asoensis

Class: Protein modification. Proteins placed by automatic annotation (unreviewed entries).

Other members. Genes: lspA (G9272_13015, A0A6M4WL88)
